MapMan bin: DNA damage response > mismatch repair (MMR) > MSH2-x mismatch repair heterodimer components > component MSH2
Species: Avicennia marina
Database: MapMan bin assignment (PLAZA 5.0)
Identifier: 14.7.1.1
Parent bin: DNA damage response > mismatch repair (MMR) > MSH2-x mismatch repair heterodimer components

Genes assigned to this bin (1):
- MSTRG.11316
